Organism: Utricularia gibba
Source: MapMan bin assignment (PLAZA 5.0)

Genes assigned to this bin (1):
- unitig_8.g4786

MapMan bin: Protein modification > glycosylation > N-linked glycosylation > complex N-glycan maturation > beta-1,2-xylosyltransferase
Identifier: 18.1.1.6.7
Parent bin: Protein modification > glycosylation > N-linked glycosylation > complex N-glycan maturation
